Pathway: Aldosterone-regulated sodium reabsorption - Miniopterus natalensis (Natal long-fingered bat)
KEGG pathway mna04960
Organism: Miniopterus natalensis (Natal long-fingered bat) (Eukaryotes > Animals > Mammals > Chiroptera)
Genes are placed on KEGG's reference pathway by orthology. The organism may not use every step.
Class: Organismal Systems > Excretory system

[Interactions and regulation (reference wiring, genes placed by orthology)]
Cortisol activates NR3C2.
NR3C2 induces expression of SCNN1A/SCNN1B/SCNN1G, SGK1, KRAS, FXYD4 and ATP1A3 group (ATP1A3, ATP1A4, ATP1A1, ATP1B1, ATP1B3, ATP1B4, ATP1B2, FXYD2, 107534499 [ATP1B]).
SGK1 activates KCNJ1.
SGK1 inhibits NEDD4L by phosphorylation.
NEDD4L ubiquitinates SCNN1A/SCNN1B/SCNN1G.
KRAS indirectly activates PIK3R3 group (PIK3R3, PIK3R1, PIK3R2, PIK3CB, PIK3CD, PIK3CA).
PIK3R3 group activates Phosphatidylinositol-3,4,5-trisphosphate.
Phosphatidylinositol-3,4,5-trisphosphate activates PDPK1.
PDPK1 activates SGK1 by phosphorylation.
Aldosterone activates NR3C2.
SFN binds NEDD4L.
IGF1 activates INSR.
INSR activates IRS1.
IRS1 activates PIK3R3 group.

[Genes]
HSD11B2 (107542883): corticosteroid 11-beta-dehydrogenase isozyme 2 [K00071; EC 1.1.1.-]
PIK3CB (107532628): phosphatidylinositol 4,5-bisphosphate 3-kinase catalytic subunit beta isoform isoform X1 [K00922; EC 2.7.1.153]
PIK3CD (107538463): phosphatidylinositol 4,5-bisphosphate 3-kinase catalytic subunit delta isoform [K00922; EC 2.7.1.153]
PIK3CA (107541106): phosphatidylinositol 4,5-bisphosphate 3-kinase catalytic subunit alpha isoform [K00922; EC 2.7.1.153]
FXYD2 (107530783): sodium/potassium-transporting ATPase subunit gamma [K01538]
ATP1A3 (107534181): sodium/potassium-transporting ATPase subunit alpha-3 isoform X1 [K01539; EC 7.2.2.13]
ATP1A4 (107538456): sodium/potassium-transporting ATPase subunit alpha-4 [K01539; EC 7.2.2.13]
ATP1A1 (107545330): sodium/potassium-transporting ATPase subunit alpha-1 [K01539; EC 7.2.2.13]
ATP1B1 (107529056): sodium/potassium-transporting ATPase subunit beta-1 [K01540]
107534499: sodium/potassium-transporting ATPase subunit beta [K01540]
ATP1B3 (107534704): sodium/potassium-transporting ATPase subunit beta-3 [K01540]
ATP1B4 (107537932): protein ATP1B4 isoform X1 [K01540]
ATP1B2 (107544529): sodium/potassium-transporting ATPase subunit beta-2 [K01540]
PIK3R3 (107526728): phosphatidylinositol 3-kinase regulatory subunit gamma [K02649]
PIK3R1 (107529317): phosphatidylinositol 3-kinase regulatory subunit alpha isoform X1 [K02649]
PIK3R2 (107535325): phosphatidylinositol 3-kinase regulatory subunit beta [K02649]
PRKCA (107538300): protein kinase C alpha type [K02677; EC 2.7.11.13]
MAPK1 (107530451): mitogen-activated protein kinase 1 [K04371; EC 2.7.11.24]
MAPK3 (107541504): LOW QUALITY PROTEIN: mitogen-activated protein kinase 3 [K04371; EC 2.7.11.24]
INSR (107540632): insulin receptor [K04527; EC 2.7.10.1]
SCNN1A (107544037): amiloride-sensitive sodium channel subunit alpha [K04824]
SCNN1B (107544753): amiloride-sensitive sodium channel subunit beta [K04825]
SCNN1G (107544758): amiloride-sensitive sodium channel subunit gamma [K04827]
KCNJ1 (107530511): potassium inwardly-rectifying channel subfamily J member 1 [K04995]
IGF1 (107545147): insulin-like growth factor I isoform X1 [K05459]
PDPK1 (107533364): 3-phosphoinositide-dependent protein kinase 1 [K06276; EC 2.7.11.1]
SFN (107542270): 14-3-3 protein sigma [K06644]
KRAS (107525258): GTPase KRas [K07827]
NR3C2 (107532505): mineralocorticoid receptor [K08555]
SGK1 (107530994): serine/threonine-protein kinase Sgk1 isoform X1 [K13302; EC 2.7.11.1]
NEDD4L (107545427): E3 ubiquitin-protein ligase NEDD4-like isoform X1 [K13305; EC 2.3.2.26]
NHERF2 (107533383): sodium/hydrogen exchange regulatory cofactor NHE-RF2 [K13358]
FXYD4 (107532558): FXYD domain containing ion transport regulator 4 [K13359]
IRS1 (107525521): LOW QUALITY PROTEIN: insulin receptor substrate 1 [K16172]
PRKCB (107544745): protein kinase C beta type [K19662; EC 2.7.11.13]
PRKCG (107540426): protein kinase C gamma type [K19663; EC 2.7.11.13]
